Cellular respiration > oxidative phosphorylation > ATP synthase complex > peripheral MF1 subcomplex > subunit delta/OSCP
Oryza sativa ssp. indica, MapMan bin assignment (PLAZA 5.0)

Identifier: 2.4.6.2.4
Parent bin: Cellular respiration > oxidative phosphorylation > ATP synthase complex > peripheral MF1 subcomplex

Genes assigned to this bin (1):
- OsR498G0613057500.01
